beta-Lactam resistance - Cohnella herbarum
KEGG pathway cheb01501
Organism: Cohnella herbarum (Prokaryotes > Bacteria > Bacilli > Cohnella)
Derived from the reference map by orthology, which does not show that the pathway is active here.
Class: Human Diseases > Drug resistance: antimicrobial

The beta-lactam antibiotics are the most widely used group of antibiotics, which exert their effect by interfering with the structural crosslinking of peptidoglycans in bacterial cell walls. Over the past decades, a rapid increase in the number of beta-lactam-resistant clinical isolates is observed. Bacterial resistance to beta-lactam antibiotics can be achieved by any of the following strategies: producing inactivating enzymes called beta-lactamases, altering the beta-lactam targets of penicillin-binding proteins (PBPs), reducing transport of beta-lactams into the periplasmic space via changes in porins, and using the mechanisms for exclusion of beta-lactams by way of efflux pumps. Resistance may result from intrinsic properties of organisms, through gene mutations, and through plasmid- and transposon-specified genes.

## Interactions and regulation (reference wiring, genes placed by orthology)
  beta-Lactam antibiotics inhibits HH215_10155 [pbp1b], HH215_16535 [pbp2A] and HH215_05265 [abcA].
  beta-Lactam antibiotics indirectly activates HH215_11740 [oppA] group (HH215_11740 [oppA], HH215_11735 [oppB], HH215_11730 [oppC], HH215_11755 [oppC], HH215_11725 [oppD], HH215_11750 [oppD], HH215_11720 [oppF], HH215_11745 [oppF]).
  HH215_11740 [oppA] group indirectly activates nagZ.
  nagZ indirectly inhibits HH215_05655 [blaI] group (HH215_05655 [blaI], HH215_06220 [blaI], HH215_17135 [blaI], HH215_29965 [blaI]).

## Genes
  nagZ (HH215_11565): beta-N-acetylhexosaminidase [K01207; EC 3.2.1.52]
  nagZ (HH215_34320): beta-N-acetylhexosaminidase [K01207; EC 3.2.1.52]
  HH215_05655: BlaI\/MecI\/CopY family transcriptional regulator [K02171]
  HH215_06220: BlaI\/MecI\/CopY family transcriptional regulator [K02171]
  HH215_17135: BlaI\/MecI\/CopY family transcriptional regulator [K02171]
  HH215_29965: BlaI\/MecI\/CopY family transcriptional regulator [K02171]
  HH215_10155: carboxypeptidase [K03693]
  HH215_11720: ATP-binding cassette domain-containing protein [K10823]
  HH215_11745: ATP-binding cassette domain-containing protein [K10823]
  HH215_16535: PBP1A family penicillin-binding protein [K12555; EC 2.4.99.28, 3.4.16.4]
  HH215_11740: peptide ABC transporter substrate-binding protein [K15580]
  HH215_11735: ABC transporter permease [K15581]
  HH215_11730: ABC transporter permease [K15582]
  HH215_11755: ABC transporter permease [K15582]
  HH215_11725: ABC transporter ATP-binding protein [K15583]
  HH215_11750: ABC transporter ATP-binding protein [K15583]
  HH215_05265: ABC transporter ATP-binding protein [K18104; EC 7.6.2.2]
